Organism: Martelella alba. Proteins placed by automatic annotation (unreviewed entries).

Sub-pathway: L-valine from pyruvate
Step 1 of 4: acetolactate synthase (EC 2.2.1.6). Genes: ilvN (FJU08_00930, A0A506UIN6), FJU08_00935 (A0A506UIS3)
  2 pyruvate + H(+) = (2S)-2-acetolactate + CO2 [RHEA:25249]
Step 2 of 4: ketol-acid reductoisomerase (NADP(+)) (EC 1.1.1.86); ketol-acid reductoisomerase [NAD(P)(+)] (EC 1.1.1.383). Genes: ilvC (FJU08_00860, A0A506UIM3)
  (2R)-2,3-dihydroxy-3-methylbutanoate + NADP(+) = (2S)-2-acetolactate + NADPH + H(+) [RHEA:22068]
  (2R,3R)-2,3-dihydroxy-3-methylpentanoate + NADP(+) = (S)-2-ethyl-2-hydroxy-3-oxobutanoate + NADPH + H(+) [RHEA:13493]
Step 3 of 4: dihydroxy-acid dehydratase (EC 4.2.1.9). Genes: ilvD (FJU08_14255, A0A506U6L6)
  (2R)-2,3-dihydroxy-3-methylbutanoate = 3-methyl-2-oxobutanoate + H2O [RHEA:24809]
  (2R,3R)-2,3-dihydroxy-3-methylpentanoate = (S)-3-methyl-2-oxopentanoate + H2O [RHEA:27694]

Pathway: L-valine biosynthesis (amino-acid biosynthesis) in Martelella alba.
